Organism: Paenirhizobium selenitireducens ATCC BAA-1503. Proteins placed by automatic annotation (unreviewed entries).

Sub-pathway: IMP from hypoxanthine
Step 1 of 1: hypoxanthine phosphoribosyltransferase (EC 2.4.2.8). Genes: RHIZ70_3437 (A0A376AIU1)
  GMP + diphosphate = guanine + 5-phospho-alpha-D-ribose 1-diphosphate [RHEA:25424]
  IMP + diphosphate = hypoxanthine + 5-phospho-alpha-D-ribose 1-diphosphate [RHEA:17973]

Pathway: IMP biosynthesis via salvage pathway (purine metabolism) in Paenirhizobium selenitireducens ATCC BAA-1503.
